# mRNA surveillance pathway - Candida tropicalis
KEGG pathway ctp03015
Organism: Candida tropicalis (Eukaryotes > Fungi > Ascomycetes > Pichiomycetes)
The steps and any description are KEGG's general ones. This genome's genes are matched to them by orthology.
Class: Genetic Information Processing > Translation

## Interactions and regulation (reference wiring, genes placed by orthology)
  CTRG_03155 [NCBP1] binds CTRG_04482 [NCBP2] and CTRG_05276 [UPF1].
  CTRG_06217 [CLP1] binds CTRG_02889 [PCF11].
  The complex of CTRG_06017 [FIP1L1] + CTRG_01665 [CPSF3] + CTRG_00455 [CPSF2] + CTRG_00150 [CPSF1] + CTRG_01537 [CPSF4] binds the complex of CTRG_04093 [PFS2] + CTRG_04150 [WDR82] + CTRG_00201 [MPE1] + CTRG_00606 [PPP1C]/CTRG_05499 [PPP1C]/CTRG_02665 [PPP1C] + CTRG_00780 [SSU72].
  CTRG_00369 [NXF] binds CTRG_02052 [MTR2].
  CTRG_04877 [SYMPK] binds the complex of CTRG_04591 [CSTF2]/CTRG_05960 [CSTF2] + CTRG_01416 [CSTF3].
  CTRG_02523 [MSI] binds CTRG_04791 [PABPC].
  CTRG_01651 [ETF1] binds the complex of CTRG_05276 [UPF1] + CTRG_01200 [UPF2].
  The complex of CTRG_05276 [UPF1] + CTRG_01200 [UPF2] binds CTRG_02005 [ERF3].
  CTRG_02005 [ERF3] binds CTRG_04791 [PABPC].
  CTRG_04976 [HBS1] binds CTRG_00792 [PELO].

## Genes
  CTRG_03155: hypothetical protein [K12882]
  CTRG_04482: conserved hypothetical protein [K12883]
  CTRG_04810: eukaryotic initiation factor 4A-12 [K13025; EC 5.6.2.7]
  CTRG_03319: predicted protein [K12881]
  CTRG_02478: predicted protein [K12881]
  CTRG_02367: ATP-dependent RNA helicase DDX19B [K18655; EC 5.6.2.7]
  CTRG_01706: predicted protein [K18723]
  CTRG_00369: hypothetical protein [K14284]
  CTRG_02052: conserved hypothetical protein [K14543]
  CTRG_00129: ATP-dependent RNA helicase SUB2 [K12812; EC 5.6.2.7]
  CTRG_05384: conserved hypothetical protein [K13171]
  CTRG_05582: hypothetical protein [K00565; EC 2.1.1.56]
  CTRG_04931: conserved hypothetical protein [K14396]
  CTRG_01998: hypothetical protein [K14396]
  CTRG_06236: Poly(A) polymerase PAPa [K14376; EC 2.7.7.19]
  CTRG_05298: Poly(A) polymerase PAPalpha [K14376; EC 2.7.7.19]
  CTRG_06217: conserved hypothetical protein [K14399; EC 2.7.1.78]
  CTRG_02889: hypothetical protein [K14400]
  CTRG_00150: conserved hypothetical protein [K14401]
  CTRG_00455: conserved hypothetical protein [K14402]
  CTRG_01665: hypothetical protein [K14403; EC 3.1.27.-]
  CTRG_01537: protein YTH1 [K14404]
  CTRG_06017: predicted protein [K14405]
  CTRG_00201: conserved hypothetical protein [K15541]
  CTRG_04093: protein PFS2 [K15542]
  CTRG_04150: hypothetical protein [K14962]
  CTRG_00606: serine/threonine-protein phosphatase PP1-gamma catalytic subunit [K06269; EC 3.1.3.16]
  CTRG_05499: serine/threonine-protein phosphatase PP1-alpha catalytic subunit [K06269; EC 3.1.3.16]
  CTRG_02665: serine/threonine-protein phosphatase PP1 [K06269; EC 3.1.3.16]
  CTRG_00780: protein SSU72 [K15544; EC 3.1.3.16]
  CTRG_04591: conserved hypothetical protein [K14407]
  CTRG_05960: predicted protein [K14407]
  CTRG_01416: conserved hypothetical protein [K14408]
  CTRG_04877: conserved hypothetical protein [K06100]
  CTRG_02523: hypothetical protein [K14411]
  CTRG_04791: polyadenylate-binding protein [K13126]
  CTRG_01651: eukaryotic peptide chain release factor subunit 1 [K03265]
  CTRG_02005: eukaryotic peptide chain release factor GTP-binding subunit [K03267]
  CTRG_05276: ATP-dependent helicase NAM7 [K14326; EC 5.6.2.5, 5.6.2.3]
  CTRG_01200: hypothetical protein [K14327]
  CTRG_02151: serine/threonine-protein phosphatase PP2A-1 catalytic subunit [K04382; EC 3.1.3.16]
  CTRG_05670: protein phosphatase PP2A regulatory subunit A [K03456]
  CTRG_01251: protein phosphatase PP2A regulatory subunit B [K04354]
  CTRG_01785: serine/threonine-protein phosphatase 2A 56 kDa regulatory subunit delta 1 isoform [K11584]
  CTRG_04976: hypothetical protein [K14416]
  CTRG_00792: conserved hypothetical protein [K06965]
